Organism: Letharia columbiana. Proteins placed by automatic annotation (unreviewed entries).

Member: succinate-semialdehyde dehydrogenase (NAD(+)) (EC 1.2.1.24); succinate-semialdehyde dehydrogenase [NAD(P)(+)] (EC 1.2.1.16); succinate-semialdehyde dehydrogenase (NADP(+)) (EC 1.2.1.79). Genes: HO173_010153 (A0A8H6FN86)
  succinate semialdehyde + NAD(+) + H2O = succinate + NADH + 2 H(+) [RHEA:13217]
  succinate semialdehyde + NADP(+) + H2O = succinate + NADPH + 2 H(+) [RHEA:13213]

Pathway: 4-aminobutanoate degradation (amino-acid degradation) in Letharia columbiana.
